Pathway: Inositol phosphate metabolism - Misgurnus anguillicaudatus (oriental weatherfish)
KEGG pathway manu00562
Organism: Misgurnus anguillicaudatus (oriental weatherfish) (Eukaryotes > Animals > Fishes > Cypriniformes)
The steps and any description are KEGG's general ones. This genome's genes are matched to them by orthology.
Class: Metabolism > Carbohydrate metabolism

Inositol phosphate metabolism, PI=> PIP2 => Ins(1,4,5)P3 => Ins(1,3,4,5)P4 (module M00130, complete in this genome)
(1) 1-Phosphatidyl-D-myo-inositol => 1-Phosphatidyl-1D-myo-inositol 4-phosphate. ATP + 1-Phosphatidyl-D-myo-inositol <=> ADP + 1-Phosphatidyl-1D-myo-inositol 4-phosphate (R03361, EC 2.7.1.67). Catalysed by phosphatidylinositol 4-kinase A: pi4kab (129413666), pi4kaa (129446438); phosphatidylinositol 4-kinase type 2: pi4k2a (129443945), pi4k2b (129444809); phosphatidylinositol 4-kinase B: pi4kb (129448378).
(2) 1-Phosphatidyl-1D-myo-inositol 4-phosphate => 1-Phosphatidyl-D-myo-inositol 4,5-bisphosphate. ATP + 1-Phosphatidyl-1D-myo-inositol 4-phosphate <=> ADP + 1-Phosphatidyl-D-myo-inositol 4,5-bisphosphate (R03469, EC 2.7.1.68). Catalysed by 1-phosphatidylinositol-4-phosphate 5-kinase: pip5k1bb (129414633), pip5k1cb (129443214), pip5k1ba (129447375), pip5k1ab (129447760), pip5k1ca (129453762), pip5k1aa (129455425), 141349220, 141363513; phosphatidylinositol-4-phosphate 5-kinase-like protein 1: 129414130, pip5kl1 (129440237).
(3) 1-Phosphatidyl-D-myo-inositol 4,5-bisphosphate => D-myo-Inositol 1,4,5-trisphosphate. 1-Phosphatidyl-D-myo-inositol 4,5-bisphosphate + H2O <=> D-myo-Inositol 1,4,5-trisphosphate + 1,2-Diacyl-sn-glycerol (R03435, EC 3.1.4.11). Catalysed by phosphatidylinositol phospholipase C, gamma-1: plcg1 (129431516); phosphatidylinositol phospholipase C, delta: plcd3b (129421156), plcd1a (129425924), plcd3a (129433117), plcd1b (129442320), plcd4b (129452194), plcd4a (129452650); phosphatidylinositol phospholipase C, beta: plcb1 (129417024), plcb4a (129417710), plcb2 (129418045), 129429047, plcb1l (129429049), plcb3 (129448921); phosphatidylinositol phospholipase C, gamma-2: 129419762, 129419764; phosphatidylinositol phospholipase C, epsilon: plce1 (129420723); phosphatidylinositol phospholipase C, eta: plch2a (129414940), plch1 (129418968), plch2b (129427866).
(4) D-myo-Inositol 1,4,5-trisphosphate => 1D-myo-Inositol 1,3,4,5-tetrakisphosphate. ATP + D-myo-Inositol 1,4,5-trisphosphate <=> ADP + 1D-myo-Inositol 1,3,4,5-tetrakisphosphate (R03433, EC 2.7.1.127). Catalysed by 1D-myo-inositol-triphosphate 3-kinase: itpka (129417572), itpkcb (129419102), itpkca (129423766), itpkb (129429076).

Inositol phosphate metabolism, Ins(1,3,4,5)P4 => Ins(1,3,4)P3 => myo-inositol (module M00131, complete in this genome)
(1) 1D-myo-Inositol 1,3,4,5-tetrakisphosphate => 1D-myo-Inositol 1,3,4-trisphosphate. 1D-myo-Inositol 1,3,4,5-tetrakisphosphate + H2O <=> 1D-myo-Inositol 1,3,4-trisphosphate + Orthophosphate (R03430, EC 3.1.3.56). Catalysed by inositol polyphosphate 5-phosphatase INPP5A: inpp5l (129414030), 129415910; inositol polyphosphate 5-phosphatase INPP5J/K: inpp5ka (129438295), inpp5ja (129447205), inpp5kb (129447279).
(2) 1D-myo-Inositol 1,3,4-trisphosphate => D-myo-Inositol 3,4-bisphosphate. 1D-myo-Inositol 1,3,4-trisphosphate + H2O <=> D-myo-Inositol 3,4-bisphosphate + Orthophosphate (R03427, EC 3.1.3.57). Catalysed by inositol polyphosphate 1-phosphatase: inpp1 (129427810).
(3) D-myo-Inositol 3,4-bisphosphate => 1D-myo-Inositol 3-phosphate. D-myo-Inositol 3,4-bisphosphate + H2O <=> 1D-myo-Inositol 3-phosphate + Orthophosphate (R04372, EC 3.1.3.66). Catalysed by inositol polyphosphate-4-phosphatase: inpp4b (129444035), inpp4ab (129450163), inpp4aa (129451684).
(4) 1D-myo-Inositol 3-phosphate => myo-Inositol. 1D-myo-Inositol 3-phosphate + H2O <=> myo-Inositol + Orthophosphate (R01187, EC 3.1.3.25). Catalysed by myo-inositol-1(or 4)-monophosphatase: impa2 (129425521), impa1 (129442206).

Inositol phosphate metabolism, Ins(1,3,4)P3 => phytate (module M00132, complete in this genome)
(1) 1D-myo-Inositol 1,3,4-trisphosphate => 1D-myo-Inositol 1,3,4,6-tetrakisphosphate. ATP + 1D-myo-Inositol 1,3,4-trisphosphate <=> ADP + 1D-myo-Inositol 1,3,4,6-tetrakisphosphate (R03429, EC 2.7.1.159). Catalysed by inositol-1,3,4-trisphosphate 5/6-kinase / inositol-tetrakisphosphate 1-kinase: 141362530.
(2) 1D-myo-Inositol 1,3,4,6-tetrakisphosphate => 1D-myo-Inositol 1,3,4,5,6-pentakisphosphate. ATP + 1D-myo-Inositol 1,3,4,6-tetrakisphosphate <=> ADP + 1D-myo-Inositol 1,3,4,5,6-pentakisphosphate (R03478, EC 2.7.1.140). Catalysed by inositol-polyphosphate multikinase: ipmka (129415696), ipmkb (129420717).
(3) 1D-myo-Inositol 1,3,4,5,6-pentakisphosphate => Phytic acid. Phytic acid + ADP <=> 1D-myo-Inositol 1,3,4,5,6-pentakisphosphate + ATP (R05202, EC 2.7.1.158). Catalysed by inositol-pentakisphosphate 2-kinase: ippk (129453446).

Further reactions
  1-Phosphatidyl-D-myo-inositol => Inositol 1-phosphate. 1-Phosphatidyl-D-myo-inositol + H2O <=> Inositol 1-phosphate + 1,2-Diacyl-sn-glycerol (R03332, EC 3.1.4.11, 4.6.1.13). Catalysed by phosphatidylinositol phospholipase C, gamma-1: plcg1; 1-phosphatidylinositol phosphodiesterase: 129455690; phosphatidylinositol phospholipase C, delta: plcd3b, plcd1a, plcd3a, plcd1b, plcd4b, plcd4a; phosphatidylinositol phospholipase C, beta: plcb1, plcb4a, plcb2, 129429047, plcb1l, plcb3; phosphatidylinositol phospholipase C, gamma-2: 129419762, 129419764; phosphatidylinositol phospholipase C, epsilon: plce1; phosphatidylinositol phospholipase C, eta: plch2a, plch1, plch2b.
  Inositol 1-phosphate => myo-Inositol. Inositol 1-phosphate + H2O <=> myo-Inositol + Orthophosphate (R01185, EC 3.1.3.25). Catalysed by myo-inositol-1(or 4)-monophosphatase: impa2, impa1.
  Glycerone phosphate => D-Glyceraldehyde 3-phosphate. D-Glyceraldehyde 3-phosphate <=> Glycerone phosphate (R01015, EC 5.3.1.1). Catalysed by triosephosphate isomerase (TIM): tpi1b (129447873), tpi1a (129455251).
  myo-Inositol => D-Glucuronate. myo-Inositol + Oxygen <=> D-Glucuronate + H2O (R01184, EC 1.13.99.1). Catalysed by inositol oxygenase: miox (129418926).
  myo-Inositol => 1-Phosphatidyl-D-myo-inositol. CDP-diacylglycerol + myo-Inositol <=> CMP + 1-Phosphatidyl-D-myo-inositol (R01802, EC 2.7.8.11). Catalysed by CDP-diacylglycerol--inositol 3-phosphatidyltransferase: cdipt (129436356).
  1-Phosphatidyl-D-myo-inositol => 1-Phosphatidyl-1D-myo-inositol 3-phosphate. ATP + 1-Phosphatidyl-D-myo-inositol <=> ADP + 1-Phosphatidyl-1D-myo-inositol 3-phosphate (R03362, EC 2.7.1.137, 2.7.1.154). Catalysed by phosphatidylinositol 3-kinase: pik3c3 (129440553); phosphatidylinositol-4-phosphate 3-kinase: pik3c2a (129418588), pik3c2b (129427404).
  1-Phosphatidyl-1D-myo-inositol 3-phosphate => 1-Phosphatidyl-D-myo-inositol. 1-Phosphatidyl-1D-myo-inositol 3-phosphate + H2O <=> 1-Phosphatidyl-D-myo-inositol + Orthophosphate (R03363, EC 3.1.3.64, 3.1.3.67). Catalysed by myotubularin: mtm1 (129441034); phosphatidylinositol-3,4,5-trisphosphate 3-phosphatase and dual-specificity protein phosphatase PTEN: ptena (129417114), ptenb (129421301).
  Phosphatidylinositol-3,4,5-trisphosphate => 1-Phosphatidyl-D-myo-inositol 4,5-bisphosphate. Phosphatidylinositol-3,4,5-trisphosphate + H2O <=> 1-Phosphatidyl-D-myo-inositol 4,5-bisphosphate + Orthophosphate (R04513, EC 3.1.3.67). Catalysed by phosphatidylinositol-3,4,5-trisphosphate 3-phosphatase and dual-specificity protein phosphatase PTEN: ptena, ptenb.
  1-Phosphatidyl-D-myo-inositol 4,5-bisphosphate => 1-Phosphatidyl-1D-myo-inositol 4-phosphate. 1-Phosphatidyl-D-myo-inositol 4,5-bisphosphate + H2O <=> 1-Phosphatidyl-1D-myo-inositol 4-phosphate + Orthophosphate (R04404, EC 3.1.3.36). Catalysed by inositol polyphosphate 5-phosphatase INPP5B/F: ocrl (129422245), inpp5b (129448269); inositol polyphosphate 5-phosphatase INPP5E: inpp5e (129441006), 141363417; synaptojanin: synj1 (129446936).
  1-Phosphatidyl-1D-myo-inositol 4-phosphate => 1-Phosphatidyl-1D-myo-inositol 3,4-bisphosphate. ATP + 1-Phosphatidyl-1D-myo-inositol 4-phosphate <=> ADP + 1-Phosphatidyl-1D-myo-inositol 3,4-bisphosphate (R05795, EC 2.7.1.154). Catalysed by phosphatidylinositol-4-phosphate 3-kinase: pik3c2a, pik3c2b.
  1-Phosphatidyl-1D-myo-inositol 3,4-bisphosphate => 1-Phosphatidyl-1D-myo-inositol 3-phosphate. 1-Phosphatidyl-1D-myo-inositol 3,4-bisphosphate + H2O <=> 1-Phosphatidyl-1D-myo-inositol 3-phosphate + Orthophosphate (R07299, EC 3.1.3.66). Catalysed by inositol polyphosphate-4-phosphatase: inpp4b, inpp4ab, inpp4aa.
  1-Phosphatidyl-1D-myo-inositol 3-phosphate => 1-Phosphatidyl-1D-myo-inositol 3,5-bisphosphate. ATP + 1-Phosphatidyl-1D-myo-inositol 3-phosphate <=> ADP + 1-Phosphatidyl-1D-myo-inositol 3,5-bisphosphate (R05802, EC 2.7.1.150). Catalysed by 1-phosphatidylinositol-3-phosphate 5-kinase: pikfyve (129451630).
  1-Phosphatidyl-1D-myo-inositol 3,5-bisphosphate => 1-Phosphatidyl-1D-myo-inositol 5-phosphate. 1-Phosphatidyl-1D-myo-inositol 3,5-bisphosphate + H2O <=> 1-Phosphatidyl-1D-myo-inositol 5-phosphate + Orthophosphate (R10928, EC 3.1.3.95). Catalysed by myotubularin: mtm1; myotubularin-related protein 1/2: mtmr1b (129423541), mtmr2 (129439970), mtmr1a (129440998); myotubularin-related protein 3/4: mtmr3 (129414639), mtmr4 (129439522), 129439556; myotubularin-related protein 6/7/8: mtmr7a (129421865), mtmr6 (129426630), mtmr8 (129439915), mtmr7b (129444801).
  1-Phosphatidyl-1D-myo-inositol 5-phosphate => 1-Phosphatidyl-D-myo-inositol 4,5-bisphosphate. ATP + 1-Phosphatidyl-1D-myo-inositol 5-phosphate <=> ADP + 1-Phosphatidyl-D-myo-inositol 4,5-bisphosphate (R05803, EC 2.7.1.149). Catalysed by 1-phosphatidylinositol-5-phosphate 4-kinase: pip4k2aa (129426297), pip4k2cb (129428065), pip4k2ca (129430279), pip4k2ab (129442304).
  1-Phosphatidyl-D-myo-inositol 4,5-bisphosphate => Phosphatidylinositol-3,4,5-trisphosphate. ATP + 1-Phosphatidyl-D-myo-inositol 4,5-bisphosphate <=> ADP + Phosphatidylinositol-3,4,5-trisphosphate (R04545, EC 2.7.1.153). Catalysed by phosphatidylinositol-4,5-bisphosphate 3-kinase catalytic subunit alpha/beta/delta: pik3ca (129427196), pik3cd (129430971), 129431534, pik3cb (129437443); phosphatidylinositol-4,5-bisphosphate 3-kinase catalytic subunit gamma: 129431339, pik3cg (129431865).
  Phosphatidylinositol-3,4,5-trisphosphate => 1-Phosphatidyl-1D-myo-inositol 3,4-bisphosphate. Phosphatidylinositol-3,4,5-trisphosphate + H2O <=> 1-Phosphatidyl-1D-myo-inositol 3,4-bisphosphate + Orthophosphate (R09827, EC 3.1.3.36, 3.1.3.86). Catalysed by inositol polyphosphate 5-phosphatase INPP5B/F: ocrl, inpp5b; phosphatidylinositol-3,4,5-trisphosphate 5-phosphatase 1: inpp5d (129450581); phosphatidylinositol-3,4,5-trisphosphate 5-phosphatase 2: inppl1b (129422709), 129438756, 141363174; inositol polyphosphate 5-phosphatase INPP5E: inpp5e, 141363417; synaptojanin: synj1.
  1-Phosphatidyl-1D-myo-inositol 3,5-bisphosphate => 1-Phosphatidyl-1D-myo-inositol 3-phosphate. 1-Phosphatidyl-1D-myo-inositol 3,5-bisphosphate + H2O <=> 1-Phosphatidyl-1D-myo-inositol 3-phosphate + Orthophosphate (R12124, EC 3.1.3.-). Catalysed by phosphatidylinositol 3,5-bisphosphate 5-phosphatase: fig4a (129429222).
  1-Phosphatidyl-1D-myo-inositol 4-phosphate => 1-Phosphatidyl-D-myo-inositol. 1-Phosphatidyl-1D-myo-inositol 4-phosphate + H2O <=> 1-Phosphatidyl-D-myo-inositol + Orthophosphate (R11680, EC 3.1.3.-). Catalysed by phosphatidylinositol 4-phosphatase: sacm1lb (129448902), sacm1la (129455200); phosphatidylinositol 4-phosphatase: inpp5f (129416795).
  D-myo-Inositol 1,4,5-trisphosphate => 1D-myo-Inositol 1,4-bisphosphate. D-myo-Inositol 1,4,5-trisphosphate + H2O <=> 1D-myo-Inositol 1,4-bisphosphate + Orthophosphate (R03394, EC 3.1.3.56). Catalysed by inositol polyphosphate 5-phosphatase INPP5A: inpp5l, 129415910; inositol polyphosphate 5-phosphatase INPP5J/K: inpp5ka, inpp5ja, inpp5kb.
  1D-myo-Inositol 1,4-bisphosphate => myo-Inositol 4-phosphate. 1D-myo-Inositol 1,4-bisphosphate + H2O <=> myo-Inositol 4-phosphate + Orthophosphate (R03393, EC 3.1.3.57). Catalysed by inositol polyphosphate 1-phosphatase: inpp1.
  myo-Inositol 4-phosphate => myo-Inositol. myo-Inositol 4-phosphate + H2O <=> myo-Inositol + Orthophosphate (R01186, EC 3.1.3.25). Catalysed by myo-inositol-1(or 4)-monophosphatase: impa2, impa1.
  D-myo-Inositol 1,4,5-trisphosphate => 1D-myo-Inositol 1,4,5,6-tetrakisphosphate. ATP + D-myo-Inositol 1,4,5-trisphosphate <=> ADP + 1D-myo-Inositol 1,4,5,6-tetrakisphosphate (R05800, EC 2.7.1.151). Catalysed by inositol-polyphosphate multikinase: ipmka, ipmkb.
  1D-myo-Inositol 1,4,5,6-tetrakisphosphate => 1D-myo-Inositol 1,3,4,5,6-pentakisphosphate. ATP + 1D-myo-Inositol 1,4,5,6-tetrakisphosphate <=> ADP + 1D-myo-Inositol 1,3,4,5,6-pentakisphosphate (R05801, EC 2.7.1.151). Catalysed by inositol-polyphosphate multikinase: ipmka, ipmkb.
  1D-myo-Inositol 1,3,4,5-tetrakisphosphate => D-myo-Inositol 1,4,5-trisphosphate. 1D-myo-Inositol 1,3,4,5-tetrakisphosphate + H2O <=> D-myo-Inositol 1,4,5-trisphosphate + Orthophosphate (R03434, EC 3.1.3.62). Catalysed by multiple inositol-polyphosphate phosphatase / 2,3-bisphosphoglycerate 3-phosphatase: minpp1a (129417031), minpp1b (129421304).
  1D-myo-Inositol 1,3,4-trisphosphate => 1D-myo-Inositol 1,3,4,5-tetrakisphosphate. ATP + 1D-myo-Inositol 1,3,4-trisphosphate <=> ADP + 1D-myo-Inositol 1,3,4,5-tetrakisphosphate (R03428, EC 2.7.1.159). Catalysed by inositol-1,3,4-trisphosphate 5/6-kinase / inositol-tetrakisphosphate 1-kinase: 141362530.
  Phytic acid => 1-Diphosinositol pentakisphosphate. ATP + Phytic acid <=> ADP + 1-Diphosinositol pentakisphosphate (R05799, EC 2.7.4.24). Catalysed by inositol-hexakisphosphate/diphosphoinositol-pentakisphosphate 1-kinase: ppip5k1b (129433395), ppip5k2 (129447595), ppip5k1a (129447738).
  1-Diphosinositol pentakisphosphate => 1D-myo-Inositol 1,5-bis(diphosphate) 2,3,4,6-tetrakisphosphate. ATP + 1-Diphosinositol pentakisphosphate <=> ADP + 1D-myo-Inositol 1,5-bis(diphosphate) 2,3,4,6-tetrakisphosphate (R10548, EC 2.7.4.21). Catalysed by inositol-hexakisphosphate 5-kinase: ip6k2a (129450118), ip6k2b (129450430), ip6k1 (129452668).
  Phytic acid => 5-PP-InsP5. ATP + Phytic acid <=> ADP + 5-PP-InsP5 (R09087, EC 2.7.4.21). Catalysed by inositol-hexakisphosphate 5-kinase: ip6k2a, ip6k2b, ip6k1.
  5-PP-InsP5 => 1D-myo-Inositol 1,5-bis(diphosphate) 2,3,4,6-tetrakisphosphate. ATP + 5-PP-InsP5 <=> ADP + 1D-myo-Inositol 1,5-bis(diphosphate) 2,3,4,6-tetrakisphosphate (R08964, EC 2.7.4.24). Catalysed by inositol-hexakisphosphate/diphosphoinositol-pentakisphosphate 1-kinase: ppip5k1b, ppip5k2, ppip5k1a.
  D-myo-Inositol 1,3-bisphosphate => Inositol 1-phosphate. D-myo-Inositol 1,3-bisphosphate + H2O <=> Inositol 1-phosphate + Orthophosphate (R03330, EC 3.1.3.64). Catalysed by myotubularin: mtm1.
  1D-myo-Inositol 3,4,5,6-tetrakisphosphate <=> 1D-myo-Inositol 1,3,4,5,6-pentakisphosphate. ATP + 1D-myo-Inositol 3,4,5,6-tetrakisphosphate <=> ADP + 1D-myo-Inositol 1,3,4,5,6-pentakisphosphate (R03479, EC 2.7.1.134). Catalysed by inositol-1,3,4-trisphosphate 5/6-kinase / inositol-tetrakisphosphate 1-kinase: 141362530.

Modules complete in this genome
  Inositol phosphate metabolism, PI=> PIP2 => Ins(1,4,5)P3 => Ins(1,3,4,5)P4 (M00130)
  Inositol phosphate metabolism, Ins(1,3,4,5)P4 => Ins(1,3,4)P3 => myo-inositol (M00131)
  Inositol phosphate metabolism, Ins(1,3,4)P3 => phytate (M00132)
